5-phospho-alpha-D-ribose 1-diphosphate biosynthesis in Marinobacter lutaoensis

Class: Metabolic intermediate biosynthesis. Proteins placed by automatic annotation (unreviewed entries).

Sub-pathway: 5-phospho-alpha-D-ribose 1-diphosphate from D-ribose 5-phosphate (route I)
Step 1 of 1: ribose-phosphate diphosphokinase (EC 2.7.6.1). Genes: prs (BTO32_13895, A0A1V2DQ58)
  D-ribose 5-phosphate + ATP = 5-phospho-alpha-D-ribose 1-diphosphate + AMP + H(+) [RHEA:15609]
